Organism: Agrobacterium tumefaciens. Proteins placed by automatic annotation (unreviewed entries).

Sub-pathway: acetyl-CoA from acetate
Step 1 of 2: acetate kinase (EC 2.7.2.1). Genes: ackA (RU07_06100, A0A0D0L0D9)
  acetate + ATP = acetyl phosphate + ADP [RHEA:11352]

Pathway: acetyl-CoA biosynthesis (metabolic intermediate biosynthesis) in Agrobacterium tumefaciens.
